MapMan bin: Cell wall organisation > sporopollenin > exine wall formation > exine patterning factor (NEF1)
Species: Marchantia polymorpha
Database: MapMan bin assignment (PLAZA 5.0)
Identifier: 21.8.3.2
Parent bin: Cell wall organisation > sporopollenin > exine wall formation

Genes assigned to this bin (1):
- Mapoly0029s0137
